Organism: Rattus norvegicus (translated from human by orthology)
Evidence: text mining, prediction, high-throughput screens or automatic expansion of pathway diagrams; not curated as such by hand

Text-mined or predicted regulation:
- Transcription factors without a cited paper, each regulates transcription of [this gene product]: A0A8I5ZMQ8, Ets1, Fos, Foxa1, Gata2, Hnf4a, Prdm14, Tal1 [PAZAR, DoRothEA confidence D]

Target: Spmip2
Identifier: D4A0C9